One subsystem of AGORA2 Collinsella aerofaciens ERR1022416, a genome-scale metabolic model of Collinsella aerofaciens ERR1022416, version 2.01: 5 reactions and 4 genes.

1. DCMP Deaminase, EC 3.5.4.12
   dCMP + H2O + H+ <=> dUMP + Ammonium  (cytosol)
   Genes: ERR1022416.contigs.RAST.CDS.261

2. Dihydropyrimidinase (5, 6-Dihydrouracil), EC 3.5.2.2
   5,6-dihydrouracil + H2O => N-carbamoyl-beta-alaninate + H+  (cytosol)
   Genes: ERR1022416.contigs.RAST.CDS.346

3. Dihydropyrimidinase (Dihydrothymine), EC 3.5.2.2
   5,6-dihydrothymine + H2O => 3-Ureidoisobutyrate + H+  (cytosol)
   Genes: ERR1022416.contigs.RAST.CDS.346

4. DUTP Diphosphatase, EC 3.6.1.-, 3.6.1.23, 3.6.1.9
   dUTP + H2O => dUMP + H+ + Diphosphate  (cytosol)
   Genes: ERR1022416.contigs.RAST.CDS.1814

5. P1,P4-Bis(5-nucleosyl)-tetraphosphate nucleotidohydrolase, EC 3.6.1.17
   H2O + P1,P4-Bis(5-uridyl) tetraphosphate; UppppU <=> 2 H+ + UMP + UTP  (cytosol)
   Genes: ERR1022416.contigs.RAST.CDS.865

Genes: ERR1022416.contigs.RAST.CDS.261, ERR1022416.contigs.RAST.CDS.346, ERR1022416.contigs.RAST.CDS.1814, ERR1022416.contigs.RAST.CDS.865

Subsystem: Pyrimidine catabolism